EMBL GEMs Mycetocola miduiensis CGMCC 1 11101: Central Metabolism
Organism: Mycetocola miduiensis CGMCC 1 11101
5 reactions and 6 genes.
The model file names no subsystems; reactions are grouped by the subsystem or pathway that their identifiers have in BiGG, VMH, KEGG or MetaCyc, so a group may be only a fragment of its pathway.

1. Glycerol-3-phosphate dehydrogenase (FAD), EC 1.1.99.5
   Flavin adenine dinucleotide oxidized + Glycerol 3-phosphate → Dihydroxyacetone phosphate + Flavin adenine dinucleotide reduced  (cytosol)
   Genes: WP_090711261.1

2. Gamma-hydroxybutyrate dehydrogenase (NADPH), EC 1.1.1.-, 1.1.1.
   H+ + Nicotinamide adenine dinucleotide phosphate - reduced + Succinic semialdehyde ⇌ Gamma-hydroxybutyrate + Nicotinamide adenine dinucleotide phosphate  (cytosol)
   Genes: WP_090711411.1

3. Isobutyryl-CoA mutase, EC 5.4.99.13
   Butanoyl-CoA ⇌ Isobutyryl-CoA  (cytosol)

4. Inositol 2-dehydrogenase, EC 1.1.1.18
   Myo-Inositol + Nicotinamide adenine dinucleotide → H+ + Nicotinamide adenine dinucleotide - reduced + 2-Inosose  (cytosol)
   Genes: WP_090707910.1 or WP_090711708.1

5. 3-oxoacid CoA-transferase (Succinyl-CoA: acetoacetate), EC 2.8.3.5
   Acetoacetate + Succinyl-CoA → Acetoacetyl-CoA + Succinate  (cytosol)
   Genes: WP_090710985.1 and WP_090711216.1